Basal transcription factors - Theileria equi
KEGG pathway beq03022
Organism: Theileria equi (Eukaryotes > Protists > Alveolates > Apicomplexans)
Derived from the reference map by orthology, which does not show that the pathway is active here.
Class: Genetic Information Processing > Transcription

[Genes]
BEWA_019160: transcription initiation factor iib, putative [K03124]
BEWA_045490: transcription factor TFIID or TATA-binding protein, TBP, putative [K03120]
BEWA_031170: hypothetical protein [K03125; EC 2.3.1.48, 2.7.11.1]
BEWA_023350: hypothetical protein [K03132]
BEWA_002800: WD domain, G-beta repeat domain-containing protein [K03130]
BEWA_052940: hypothetical protein [K03131]
BEWA_012200: hypothetical protein [K03142]
BEWA_010810: hypothetical protein [K03143]
BEWA_042030: hypothetical protein [K03144]
BEWA_018720: rad25/xp-B DNA repair helicase, putative [K10843; EC 5.6.2.4]
BEWA_033190: DNA repair helicase rad3/xp-D, putative [K10844; EC 5.6.2.3]
BEWA_054940: hypothetical protein [K10845]
BEWA_053480: hypothetical protein [K10845]
BEWA_038770: protein kinase domain containing protein [K02202; EC 2.7.11.22, 2.7.11.23]
BEWA_022790: CDK-activating kinase assembly factor, putative [K10842]
BEWA_007350: cyclin, putative [K06634]
